Protein biosynthesis > organelle machinery > translation initiation
Citrus clementina, MapMan bin assignment (PLAZA 5.0)

Identifier: 17.7.3
Parent bin: Protein biosynthesis > organelle machinery
Child terms with annotated genes: Protein biosynthesis > organelle machinery > translation initiation > methionyl-tRNA formyltransferase (1); Protein biosynthesis > organelle machinery > translation initiation > initiation factor (IF-1) (1); Protein biosynthesis > organelle machinery > translation initiation > initiation factor (IF-2) (2); Protein biosynthesis > organelle machinery > translation initiation > initiation factor (IF-3) (2)

Protein biosynthesis > organelle machinery > translation initiation > methionyl-tRNA formyltransferase (1):
LOC18039196

Protein biosynthesis > organelle machinery > translation initiation > initiation factor (IF-1) (1):
- LOC18046382 (translation initiation factor IF-1, chloroplastic)

Protein biosynthesis > organelle machinery > translation initiation > initiation factor (IF-2) (2):
- LOC18041405 (translation initiation factor IF-2)
- LOC18045770 (translation initiation factor IF-2, chloroplastic)

Protein biosynthesis > organelle machinery > translation initiation > initiation factor (IF-3) (2):
- LOC18035290 (translation initiation factor IF3-1, mitochondrial)
- LOC18053809 (translation initiation factor IF3-4, chloroplastic)
